Hydrogen sulfide biosynthesis in Colletotrichum tanaceti

Class: Sulfur metabolism. Proteins placed by automatic annotation (unreviewed entries).

Sub-pathway: sulfite from sulfate
Step 1 of 3: sulfate adenylyltransferase (EC 2.7.7.4); adenylyl-sulfate kinase (EC 2.7.1.25). Genes: MET3 (CTA1_12357, A0A4U6XM60)
  sulfate + ATP + H(+) = adenosine 5'-phosphosulfate + diphosphate [RHEA:18133]
  adenosine 5'-phosphosulfate + ATP = 3'-phosphoadenylyl sulfate + ADP + H(+) [RHEA:24152]
